Arachidonic acid metabolism in unclassified Saccharopolyspora (metagenomic species pangenome msp_1818)
Subsystem of Gut microbiome atlas model msp_1818, a genome-scale metabolic model of unclassified Saccharopolyspora (metagenomic species pangenome msp_1818). It holds 11 reactions.
The model file names no subsystems; reactions are grouped by the subsystem or pathway that their identifiers have in BiGG, VMH, KEGG or MetaCyc, so a group may be only a fragment of its pathway.

reaction | equation | compartment | EC | gene rule | PMID
rxn01881: (5Z,13E)-(15S)-9alpha,11alpha,15-trihydroxyprosta-5,13- | NADP + PGF2a ⇌ NADPH + H+ + Dinoprostone | cytosol | 1.1.1.184, 1.1.1.189 | - | -
rxn04848 | 15(S)-HPETE → 15H-11,12-EETA | cytosol | 1.14.14.1 | - | -
rxn04850 | H2O + 15H-11,12-EETA → 11,12,15-THETA | cytosol | 1.14.14.1 | - | -
rxn04849 | 15(S)-HPETE → 11H-14,15-EETA | cytosol | 1.14.14.1 | - | -
rxn04851 | H2O + 11H-14,15-EETA → 11,14,15-THETA | cytosol | 1.14.14.1 | - | -
rxn04852 | NADPH + O2 + H+ + Arachidonate → H2O + NADP + 19(S)-HETE | cytosol | 1.14.14.1 | - | -
rxn04854 | NADPH + O2 + H+ + Arachidonate → H2O + NADP + 14,15-EET | cytosol | 1.14.14.1 | - | -
rxn04856 | NADPH + O2 + H+ + Arachidonate → H2O + NADP + 11,12-EET | cytosol | 1.14.14.1 | - | -
rxn04857 | NADPH + O2 + H+ + Arachidonate → H2O + NADP + 8,9-EET | cytosol | 1.14.14.1 | - | -
rxn04858 | NADPH + O2 + H+ + Arachidonate → H2O + NADP + 5,6-EET | cytosol | 1.14.14.1 | - | -
rxn04860 | NADPH + O2 + H+ + Arachidonate → H2O + NADP + 16(R)-HETE | cytosol | 1.14.14.1 | - | -